A KEGG organism pathway
Organism: Candidatus Nitrospira inopinata (Prokaryotes > Bacteria > Nitrospirota > Nitrospira)
The steps and any description are KEGG's general ones. This genome's genes are matched to them by orthology.

Reaction sequence 1
(1) D-Fructose 6-phosphate => D-Glucosamine 6-phosphate. L-Glutamine + D-Fructose 6-phosphate <=> L-Glutamate + D-Glucosamine 6-phosphate (R00768, EC 2.6.1.16). Catalysed by glutamine---fructose-6-phosphate transaminase (isomerizing): glmS (NITINOP_2367).
(2) D-Glucosamine 6-phosphate <=> alpha-D-Glucosamine 1-phosphate. alpha-D-Glucosamine 1-phosphate <=> D-Glucosamine 6-phosphate (R02060, EC 5.4.2.10). Catalysed by phosphoglucosamine mutase: glmM (NITINOP_2488).
(3) alpha-D-Glucosamine 1-phosphate => N-Acetyl-alpha-D-glucosamine 1-phosphate. Acetyl-CoA + alpha-D-Glucosamine 1-phosphate <=> CoA + N-Acetyl-alpha-D-glucosamine 1-phosphate (R05332, EC 2.3.1.157). Catalysed by bifunctional UDP-N-acetylglucosamine pyrophosphorylase / glucosamine-1-phosphate N-acetyltransferase: glmU (NITINOP_2366).
(4) N-Acetyl-alpha-D-glucosamine 1-phosphate => UDP-N-acetyl-alpha-D-glucosamine. UTP + N-Acetyl-alpha-D-glucosamine 1-phosphate <=> Diphosphate + UDP-N-acetyl-alpha-D-glucosamine (R00416, EC 2.7.7.23). Catalysed by bifunctional UDP-N-acetylglucosamine pyrophosphorylase / glucosamine-1-phosphate N-acetyltransferase: glmU.
(5) UDP-N-acetyl-alpha-D-glucosamine => UDP-N-acetyl-3-(1-carboxyvinyl)-D-glucosamine. Phosphoenolpyruvate + UDP-N-acetyl-alpha-D-glucosamine <=> UDP-N-acetyl-3-(1-carboxyvinyl)-D-glucosamine + Orthophosphate (R00660, EC 2.5.1.7). Catalysed by UDP-N-acetylglucosamine 1-carboxyvinyltransferase: murA (NITINOP_0123).
(6) UDP-N-acetyl-3-(1-carboxyvinyl)-D-glucosamine => UDP-N-acetylmuramate. UDP-N-acetylmuramate + NAD+ <=> UDP-N-acetyl-3-(1-carboxyvinyl)-D-glucosamine + NADH + H+ (R03191, EC 1.3.1.98). Catalysed by UDP-N-acetylmuramate dehydrogenase: murB (NITINOP_0294). Alternatively: UDP-N-acetylmuramate + NADP+ <=> UDP-N-acetyl-3-(1-carboxyvinyl)-D-glucosamine + NADPH + H+ (R03192, EC 1.3.1.98). Catalysed by UDP-N-acetylmuramate dehydrogenase: murB.

Reaction sequence 2
(1) alpha-D-Glucose => alpha-D-Glucose 6-phosphate. ATP + alpha-D-Glucose <=> ADP + alpha-D-Glucose 6-phosphate (R01786, EC 2.7.1.2). Catalysed by glucokinase: glk (NITINOP_0914).
(2) alpha-D-Glucose 6-phosphate <=> D-Glucose 1-phosphate. D-Glucose 1-phosphate <=> alpha-D-Glucose 6-phosphate (R00959, EC 5.4.2.2). Catalysed by phosphoglucomutase: pgm (NITINOP_2245); phosphomannomutase / phosphoglucomutase: manB_pgm (NITINOP_3080).
(3) D-Glucose 1-phosphate <=> UDP-glucose. UTP + D-Glucose 1-phosphate <=> Diphosphate + UDP-glucose (R00289, EC 2.7.7.9). Catalysed by UTP--glucose-1-phosphate uridylyltransferase: yngB (NITINOP_3139).

Reaction sequence 3
(1) D-Fructose 6-phosphate <=> D-Mannose 6-phosphate. D-Mannose 6-phosphate <=> D-Fructose 6-phosphate (R00772, EC 5.3.1.8). Catalysed by mannose-1-phosphate guanylyltransferase / mannose-6-phosphate isomerase: cpsB (NITINOP_3081).
(2) D-Mannose 6-phosphate <=> D-Mannose 1-phosphate (R01818, EC 5.4.2.8). Catalysed by phosphomannomutase / phosphoglucomutase: manB_pgm.
(3) D-Mannose 1-phosphate <=> GDP-mannose. GTP + D-Mannose 1-phosphate <=> Diphosphate + GDP-mannose (R00885, EC 2.7.7.13). Catalysed by mannose-1-phosphate guanylyltransferase: NITINOP_3384; mannose-1-phosphate guanylyltransferase / mannose-6-phosphate isomerase: cpsB.

Reaction sequence 4
(1) UDP-glucose => UDP-glucuronate. UDP-glucose + H2O + 2 NAD+ <=> UDP-glucuronate + 2 NADH + 2 H+ (R00286, EC 1.1.1.22). Catalysed by UDPglucose 6-dehydrogenase: rkpK (NITINOP_0144).
(2) UDP-glucuronate <=> UDP-D-galacturonate (R01385, EC 5.1.3.6). Catalysed by UDP-glucuronate 4-epimerase: NITINOP_1650.

Reaction sequence 5 (genes listed for only part of it)
(1) 1,6-Anhydro-N-acetyl-beta-muramate => N-Acetylmuramic acid 6-phosphate. ATP + 1,6-Anhydro-N-acetyl-beta-muramate + H2O <=> ADP + N-Acetylmuramic acid 6-phosphate (R12755, EC 2.7.1.170). Catalysed by anhydro-N-acetylmuramic acid kinase: anmK (NITINOP_1191).
(2) N-Acetylmuramic acid 6-phosphate => N-Acetylmuramate. Reaction R11785. No gene is listed for this step.
(3) N-Acetylmuramate => N-Acetylmuramic acid alpha-1-phosphate. N-Acetylmuramate + ATP <=> N-Acetylmuramic acid alpha-1-phosphate + ADP (R11024, EC 2.7.1.221). Catalysed by N-acetylmuramate 1-kinase: NITINOP_3385.
(4) N-Acetylmuramic acid alpha-1-phosphate => UDP-N-acetylmuramate. Reaction R11025. No gene is listed for this step.

Further reactions
alpha-D-Galactose 1-phosphate <=> UDP-alpha-D-galactose. UDP-glucose + alpha-D-Galactose 1-phosphate <=> D-Glucose 1-phosphate + UDP-alpha-D-galactose (R00955, EC 2.7.7.12). Catalysed by UDPglucose--hexose-1-phosphate uridylyltransferase: galT (NITINOP_0007).
UDP-glucose <=> UDP-alpha-D-galactose (R00291, EC 5.1.3.2). Catalysed by UDP-glucose 4-epimerase: NITINOP_1404, galE (NITINOP_3180).
UDP-N-acetyl-alpha-D-glucosamine <=> UDP-N-acetyl-D-mannosamine (R00420, EC 5.1.3.14). Catalysed by UDP-N-acetylglucosamine 2-epimerase (non-hydrolysing): NITINOP_0413.
N-Acetyl-D-glucosamine => N-Acetyl-alpha-D-glucosamine 1-phosphate. N-Acetyl-D-glucosamine + ATP <=> N-Acetyl-alpha-D-glucosamine 1-phosphate + ADP (R08968, EC 2.7.1.162, 2.7.1.-). Catalysed by N-acetylmuramate 1-kinase: NITINOP_3385.
Chitobiose => N-Acetyl-D-glucosamine. Chitobiose + H2O <=> 2 N-Acetyl-D-glucosamine (R00022, EC 3.2.1.52). Catalysed by beta-N-acetylhexosaminidase: nagZ (NITINOP_1096).
alpha-D-Glucose 6-phosphate <=> beta-D-Fructose 6-phosphate (R02740, EC 5.3.1.9). Catalysed by glucose-6-phosphate isomerase: NITINOP_0912.
alpha-D-Glucose 6-phosphate <=> D-Fructose 6-phosphate (R13199, EC 5.3.1.9). Catalysed by glucose-6-phosphate isomerase: NITINOP_0912.
D-Glucose 1-phosphate <=> ADP-glucose. ATP + D-Glucose 1-phosphate <=> Diphosphate + ADP-glucose (R00948, EC 2.7.7.27). Catalysed by glucose-1-phosphate adenylyltransferase: glgC (NITINOP_3058).
D-Glucose 1-phosphate <=> CDP-glucose. CTP + D-Glucose 1-phosphate <=> Diphosphate + CDP-glucose (R00956, EC 2.7.7.33). Catalysed by glucose-1-phosphate cytidylyltransferase: rfbF (NITINOP_2252).
D-Glucose 1-phosphate => dTDP-glucose. dTTP + D-Glucose 1-phosphate <=> Diphosphate + dTDP-glucose (R02328, EC 2.7.7.24). Catalysed by glucose-1-phosphate thymidylyltransferase: rmlA (NITINOP_3111).

Name of this pathway: Amino sugar and nucleotide sugar metabolism - Candidatus Nitrospira inopinata
KEGG pathway nio00520
Class: Metabolism > Glycan biosynthesis and metabolism

Modules complete in this genome
UDP-Glc biosynthesis, Glc => UDP-Glc (M00549)
UDP-GlcNAc biosynthesis, prokaryotes, Fru-6P => UDP-GlcNAc (M00909)
UDP-MurNAc biosynthesis, Fru-6P => UDP-MurNAc (M00995)
UDP-GlcA/GalA biosynthesis, UDP-Glc => UDP-GlcA => UDP-GalA (M00999)
GDP-Man biosynthesis, Fru-6P => GDP-Man (M01000)
